# Protein homeostasis > ubiquitin-proteasome system > 26S proteasome > 20S core particle > alpha-type components > component alpha type-4

Organism: Zea mays
Source: MapMan bin assignment (PLAZA 5.0)

Genes assigned to this bin (3):
- LOC100191224 (proteasome subunit alpha type)
- LOC100037815 (Proteasome subunit alpha type)
- LOC100193583 (uncharacterized LOC100193583)

Identifier: 19.2.5.1.1.4
Parent bin: Protein homeostasis > ubiquitin-proteasome system > 26S proteasome > 20S core particle > alpha-type components
